Phenylalanine metabolism - Corynebacterium pseudodiphtheriticum
KEGG pathway cpsp00360
Organism: Corynebacterium pseudodiphtheriticum (Prokaryotes > Bacteria > Actinomycetota > Corynebacterium)
The steps and any description are KEGG's general ones. This genome's genes are matched to them by orthology.
Only part of this genome's gene assignments is listed here.
Class: Metabolism > Amino acid metabolism

Reactions:
* 5-Carboxy-2-pentenoyl-CoA => (3S)-3-Hydroxyadipyl-CoA. 5-Carboxy-2-pentenoyl-CoA + H2O <=> (3S)-3-Hydroxyadipyl-CoA (R06942, EC 4.2.1.17). Catalysed by enoyl-CoA hydratase: L9H27_07615.
* Phenylpyruvate <=> L-Phenylalanine. L-Phenylalanine + 2-Oxoglutarate <=> Phenylpyruvate + L-Glutamate (R00694, EC 2.6.1.9). Catalysed by histidinol-phosphate aminotransferase: hisC (L9H27_00650), L9H27_06730, hisC (L9H27_08320).
* D-Phenylalanine => Phenylpyruvate. D-Phenylalanine + H2O + Quinone <=> Phenylpyruvate + Ammonia + Hydroquinone (R01374, EC 1.4.5.1). Catalysed by D-amino-acid dehydrogenase: L9H27_02440.
